Organism: Jatropha curcas
Source: PlantRegMap
Method: promoter scan with the factor's binding motif, no further support

Genes with the motif in their promoter (201):
Jcr4S00004.30, Jcr4S00011.70, Jcr4S00031.140, Jcr4S00049.230, Jcr4S00056.40, Jcr4S00066.80, Jcr4S00074.190, Jcr4S00094.120, Jcr4S00098.80, Jcr4S00105.70, Jcr4S00115.150, Jcr4S00132.160, Jcr4S00152.100, Jcr4S00170.80, Jcr4S00182.70, Jcr4S00213.70, Jcr4S00227.40, Jcr4S00229.30, Jcr4S00229.90, Jcr4S00238.50, Jcr4S00249.20, Jcr4S00253.120, Jcr4S00260.120, Jcr4S00282.30, Jcr4S00291.120,
Jcr4S00385.100, Jcr4S00387.40, Jcr4S00462.40, Jcr4S00464.30, Jcr4S00499.20, Jcr4S00518.30, Jcr4S00566.80, Jcr4S00617.30, Jcr4S00647.150, Jcr4S00647.160, Jcr4S00697.10, Jcr4S00735.30, Jcr4S00832.30, Jcr4S00863.20, Jcr4S00871.20, Jcr4S00871.70, Jcr4S00921.80, Jcr4S00924.90, Jcr4S00947.100, Jcr4S00962.30, Jcr4S00962.70, Jcr4S01047.30, Jcr4S01114.60, Jcr4S01117.30, Jcr4S01142.50,
Jcr4S01155.30, Jcr4S01174.60, Jcr4S01175.50, Jcr4S01218.20, Jcr4S01218.30, Jcr4S01225.50, Jcr4S01227.60, Jcr4S01250.60, Jcr4S01293.20, Jcr4S01385.70, Jcr4S01422.10, Jcr4S01615.40, Jcr4S01630.40, Jcr4S01648.30, Jcr4S01761.30, Jcr4S01880.100, Jcr4S01915.60, Jcr4S01961.20, Jcr4S02094.30, Jcr4S02143.30, Jcr4S02365.10, Jcr4S02410.20, Jcr4S02443.40, Jcr4S02464.10, Jcr4S02727.70,
Jcr4S02742.20, Jcr4S02744.70, Jcr4S02812.10, Jcr4S02943.20, Jcr4S03069.20, Jcr4S03228.30, Jcr4S03255.40, Jcr4S03341.20, Jcr4S03357.20, Jcr4S03363.30, Jcr4S03476.30, Jcr4S03625.20, Jcr4S03674.30, Jcr4S03853.10, Jcr4S03890.30, Jcr4S04007.30, Jcr4S04100.10, Jcr4S04139.50, Jcr4S04290.40, Jcr4S04380.40, Jcr4S04466.10, Jcr4S04529.30, Jcr4S04536.20, Jcr4S04553.30, Jcr4S04611.30,
Jcr4S04629.10, Jcr4S04629.20, Jcr4S04641.20, Jcr4S04705.20, Jcr4S04706.30, Jcr4S04794.10, Jcr4S04830.40, Jcr4S04882.20, Jcr4S04926.20, Jcr4S04946.40, Jcr4S04988.30, Jcr4S05057.10, Jcr4S05176.10, Jcr4S05205.10, Jcr4S05342.70, Jcr4S05373.30, Jcr4S05407.20, Jcr4S05515.20, Jcr4S05619.30, Jcr4S05919.10, Jcr4S06047.30, Jcr4S06071.20, Jcr4S06361.10, Jcr4S06475.20, Jcr4S06680.10,
Jcr4S06785.60, Jcr4S06943.60, Jcr4S07097.10, Jcr4S07286.30, Jcr4S07307.30, Jcr4S07315.20, Jcr4S07344.20, Jcr4S07454.30, Jcr4S07474.10, Jcr4S07522.20, Jcr4S07677.20, Jcr4S08026.20, Jcr4S08267.40, Jcr4S08437.20, Jcr4S08550.20, Jcr4S08787.20, Jcr4S08921.10, Jcr4S09325.10, Jcr4S09438.30, Jcr4S09487.30, Jcr4S09495.40, Jcr4S09525.10, Jcr4S09827.10, Jcr4S10305.10, Jcr4S10443.20,
Jcr4S10632.10, Jcr4S10714.20, Jcr4S10793.20, Jcr4S10815.10, Jcr4S10890.30, Jcr4S11322.10, Jcr4S11421.20, Jcr4S11856.10, Jcr4S12602.20, Jcr4S12980.30, Jcr4S13139.10, Jcr4S13409.10, Jcr4S13437.30, Jcr4S13615.10, Jcr4S13877.10, Jcr4S13904.10, Jcr4S14128.10, Jcr4S14276.10, Jcr4S14964.10, Jcr4S15863.30, Jcr4S16439.20, Jcr4S16515.10, Jcr4S19124.10, Jcr4S19161.10, Jcr4S19559.20,
Jcr4S19743.10, Jcr4S19788.10, Jcr4S19826.10, Jcr4S20848.20, Jcr4S21256.10, Jcr4S21280.10, Jcr4S21316.20, Jcr4S22245.10, Jcr4S26109.10, Jcr4S26279.10, Jcr4S27012.10, Jcr4S27024.10, Jcr4S27694.10, Jcr4S28620.10, Jcr4U28966.20, Jcr4U29447.20, Jcr4U29536.10, Jcr4U31050.10, Jcr4U31980.10, Jcr4U32117.10, Jcr4U32430.10, Jcr4U33413.10, Jcr4U34146.10, Jcr4U34841.10, Jcr4U36433.10,
Jcr4U37162.10

Regulon: Jcr4S01955.50 targets
